Organism: Pukyongia salina RR4-38, genome GCF_002966125.1 (Bacteroidota); 21 of 21 orthologous groups of one pathway present.

- RpsA, Ribosomal protein S1 (COG0539): C5O00_RS12135 (WP_105217106.1, 628 aa)
- RpsB, Ribosomal protein S2 (COG0052): C5O00_RS03790 (WP_105215087.1, 260 aa)
- RpsC, Ribosomal protein S3 (COG0092): C5O00_RS02365 (WP_105214607.1, 238 aa)
- RpsD, Ribosomal protein S4 or related protein (COG0522): C5O00_RS02270 (WP_105214575.1, 201 aa)
- RpsE, Ribosomal protein S5 (COG0098): C5O00_RS02310 (WP_105214586.1, 174 aa)
- RpsF, Ribosomal protein S6 (COG0360): C5O00_RS14060 (WP_105217459.1, 112 aa)
- RpsG, Ribosomal protein S7 (COG0049): C5O00_RS02410 (WP_105214623.1, 158 aa)
- RpsH, Ribosomal protein S8 (COG0096): C5O00_RS02325 (WP_105214592.1, 133 aa)
- RpsI, Ribosomal protein S9 (COG0103): C5O00_RS03785 (WP_105215085.1, 128 aa)
- RpsJ, Ribosomal protein S10 (COG0051): C5O00_RS02400 (WP_010181931.1, 101 aa)
- RpsK, Ribosomal protein S11 (COG0100): C5O00_RS02275 (WP_105214577.1, 132 aa)
- RpsL, Ribosomal protein S12 (COG0048): C5O00_RS02415 (WP_024770883.1, 124 aa)
- RpsM, Ribosomal protein S13 (COG0099): C5O00_RS02280 (WP_105214579.1, 124 aa)
- RpsN, Ribosomal protein S14 (COG0199): C5O00_RS02330 (WP_105214594.1, 89 aa)
- RpsO, Ribosomal protein S15P/S13E (COG0184): C5O00_RS08700 (WP_105216490.1, 89 aa)
- RpsP, Ribosomal protein S16 (COG0228): C5O00_RS06835 (WP_105216081.1, 198 aa)
- RpsQ, Ribosomal protein S17 (COG0186): C5O00_RS02350 (WP_105214602.1, 85 aa)
- RpsR, Ribosomal protein S18 (COG0238): C5O00_RS14055 (WP_105217458.1, 98 aa)
- RpsS, Ribosomal protein S19 (COG0185): C5O00_RS02375 (WP_105214611.1, 92 aa)
- RpsT, Ribosomal protein S20 (COG0268): C5O00_RS01890 (WP_105214424.1, 83 aa)
- RpsU, Ribosomal protein S21 (COG0828): C5O00_RS01485 (WP_105214282.1, 64 aa)

Pathway or system: Ribosome 30S subunit.
